Reactions with no subsystem in Bacteroides acidifaciens 1e8A
Subsystem of AGORA2 Bacteroides acidifaciens 1e8A, a genome-scale metabolic model of Bacteroides acidifaciens 1e8A, version 2.01. It holds 10 reactions and 2 genes.

reaction | equation | compartment | EC | gene rule | PMID
ATPS4pp: ATP synthase (four protons for one ATP), periplasmatic | ADP [cytosol] + 4 H+ [periplasm] + phosphate [cytosol] => ATP [cytosol] + H2O [cytosol] + 3 H+ [cytosol] | several | - | - | -
CYTBDpp: cytochrome oxidase bd (ubiquinol-8: 2 protons), periplasmatic | 2 H+ [cytosol] + 0.5 O2 [cytosol] + Ubiquinol-8 [cytosol] => H2O [cytosol] + 2 H+ [periplasm] + Ubiquinone-8 [cytosol] | several | - | - | -
HYD1pp: hydrogenase (ubiquinone-8: 2 protons), periplasmatic | Hydrogen [cytosol] + 2 H+ [cytosol] + Ubiquinone-8 [cytosol] => 2 H+ [periplasm] + Ubiquinol-8 [cytosol] | several | - | - | -
NADH5: NADH dehydrogenase (ubiquinone-8 ) | H+ + NADH + Ubiquinone-8 => NAD+ + Ubiquinol-8 | cytosol | 1.6.5.3 | VK10_RS00860 | -
NADH6pp: NADH dehydrogenase (ubiquinone-8 & 3.5 protons), periplasmatic | 4.5 H+ [cytosol] + NADH [cytosol] + Ubiquinone-8 [cytosol] => 3.5 H+ [periplasm] + NAD+ [cytosol] + Ubiquinol-8 [cytosol] | several | - | - | -
NADH9: NADH dehydrogenase (demethylmenaquinone-8 & 0 protons) | 2-Demethylmenaquinone 8 + H+ + NADH => 2-Demethylmenaquinol 8 + NAD+ | cytosol | 1.6.5.3 | VK10_RS00860 | -
NTRIR5: Cytochrome c nitrite reductase | 6 Ferricytochrome c + 2 H2O + Ammonium <=> 6 Ferrocytochrome C + 8 H+ + Nitrite | cytosol | 1.7.2.2 | VK10_RS18410 | -
CYTBD2pp: cytochrome oxidase bd (menaquinol-8: 2 protons), periplasmatic | 2 H+ [cytosol] + Menaquinol 8 [cytosol] + 0.5 O2 [cytosol] => H2O [cytosol] + 2 H+ [periplasm] + Menaquinone 8 [cytosol] | several | - | - | -
NADH10: NADH dehydrogenase (menaquinone-8 & 0 protons) | H+ + Menaquinone 8 + NADH => Menaquinol 8 + NAD+ | cytosol | 1.6.5.3 | VK10_RS00860 | -
bio1 | 0.0030965 10-Formyltetrahydrofolate + 0.0030965 2-Demethylmenaquinone 8 + 0.0030965 5-Methyltetrahydrofolate + 0.0030965 acyl carrier protein + 0.025011 Peptidoglycan polymer (n subunits) + 0.0030965 Adenosylcobalamin + 0.42793 L-alanine + 0.0030965 S-Adenosyl-L-methionine + 0.2467 L-arginine + 0.20083 L-asparagine + 0.20083 L-aspartate + 40.1102 ATP + 0.0030965 calcium(2+) + 0.0030965 Chloride + 0.010648 cardiolipin (tetraoctadecanoyl, n-C18:0) + 0.010648 cardiolipin (14-methyl-hexadecanoyl, anteiso-C17) + 0.010648 cardiolipin (15-methyl-hexadecanoyl, iso-C17) + 0.0030965 CoA + 0.0030965 Co2+ + 0.025011 core oligosaccharide lipid A + 0.084104 CTP + 0.0030965 Cu2+ + 0.076147 L-cysteine + 0.017784 dATP + 0.014259 dCTP + 0.014259 dGTP + DNA replication + 0.02504 dTDP-L-rhamnose + 0.017784 dTTP + 0.0030965 FAD + 0.0030965 Fe2+ + 0.0030965 Fe3+ + 0.21909 L-glutamine + 0.21909 L-glutamate + 0.50987 Glycine + 0.0030965 Reduced glutathione + 0.13541 GTP + 35.5403 H2O + 0.079264 L-histidine + 0.2418 L-isoleucine + 0.0030965 potassium + 0.02504 KDO(2)-lipid IV(A) with laurate + 0.37539 L-leucine + 0.28544 L-lysine + 0.1278 L-methionine + 0.0030965 magnesium + 0.0030965 Mn2+ + 0.0030965 Menaquinone 8 + 0.0030965 NAD+ + 0.0030965 NADP+ + 0.010648 phosphatidylethanolamine (dioctadecanoyl, n-C18:0) + 0.010648 Phosphatidylethanolamine (14-methyl-hexadecanoyl, anteiso-C17) + 0.010648 Phosphatidylethanolamine (15-methyl-hexadecanoyl, iso-C17) + 0.010648 Phosphatidylglycerol (dioctadecanoyl, n-C18:0) + 0.010648 Phosphatidylglycerol (14-methyl-hexadecanoyl, anteiso-C17) + 0.010648 Phosphatidylglycerol (15-methyl-hexadecanoyl, iso-C17) + 0.15452 L-phenylalanine + 0.0030965 Protoheme + 0.18435 L-proline + Protein biosynthesis + 0.0030965 Putrescine + 0.0030965 Pyridoxal 5-phosphate + 0.0030965 Ubiquinone-8 + 0.0030965 Riboflavin + RNA transcription + 0.17946 L-serine + 0.0030965 Siroheme + 0.0030965 sulfate + 0.0030965 Spermidine + 0.0030965 5,6,7,8-Tetrahydrofolate + 0.0030965 Thiamine diphosphate + 0.21107 L-threonine + 0.047202 L-tryptophan + 0.12068 L-tyrosine + 0.025011 Undecaprenyl diphosphate + 0.090832 UTP + 0.35223 L-valine + 0.0030965 Zinc => 0.025011 Peptidoglycan polymer (n-1 subunits) + 40 ADP + 0.0030965 apoprotein + Produced biomass + 0.0030965 Cobinamide + 0.0030965 5,6-Dimethylbenzimidazole + 40 H+ + 39.9969 phosphate + 0.4846 Diphosphate | cytosol | - | - | -